Lanosterol biosynthesis in Ictalurus punctatus

Class: Terpene metabolism. Proteins placed by automatic annotation (unreviewed entries).

Sub-pathway: lanosterol from farnesyl diphosphate
Step 1 of 3: squalene synthase (EC 2.5.1.21). Genes: fdft1 (A0A2D0Q3Z6)
  2 (2E,6E)-farnesyl diphosphate + NADPH + H(+) = squalene + 2 diphosphate + NADP(+) [RHEA:32295]
  2 (2E,6E)-farnesyl diphosphate + NADH + H(+) = squalene + 2 diphosphate + NAD(+) [RHEA:32299]
  presqualene diphosphate + NADPH + H(+) = squalene + diphosphate + NADP(+) [RHEA:22232]
  2 (2E,6E)-farnesyl diphosphate = presqualene diphosphate + diphosphate [RHEA:22672]
  presqualene diphosphate + NADH + H(+) = squalene + diphosphate + NAD(+) [RHEA:22228]
Step 1 of 3: squalene synthase (EC 2.5.1.21). Genes: fdft1 (A0A2D0Q6U1)
  2 (2E,6E)-farnesyl diphosphate + NADH + H(+) = squalene + 2 diphosphate + NAD(+) [RHEA:32299]
  2 (2E,6E)-farnesyl diphosphate + NADPH + H(+) = squalene + 2 diphosphate + NADP(+) [RHEA:32295]
  presqualene diphosphate + NADPH + H(+) = squalene + diphosphate + NADP(+) [RHEA:22232]
  presqualene diphosphate + NADH + H(+) = squalene + diphosphate + NAD(+) [RHEA:22228]
  2 (2E,6E)-farnesyl diphosphate = presqualene diphosphate + diphosphate [RHEA:22672]
Step 1 of 3: squalene synthase (EC 2.5.1.21). Genes: FDFT1 (W5UK59)
  2 (2E,6E)-farnesyl diphosphate + NADH + H(+) = squalene + 2 diphosphate + NAD(+) [RHEA:32299]
  2 (2E,6E)-farnesyl diphosphate + NADPH + H(+) = squalene + 2 diphosphate + NADP(+) [RHEA:32295]
  presqualene diphosphate + NADPH + H(+) = squalene + diphosphate + NADP(+) [RHEA:22232]
  2 (2E,6E)-farnesyl diphosphate = presqualene diphosphate + diphosphate [RHEA:22672]
  presqualene diphosphate + NADH + H(+) = squalene + diphosphate + NAD(+) [RHEA:22228]
Step 2 of 3: squalene monooxygenase (EC 1.14.14.17). Genes: sqlea (A0A2D0PPN8)
  squalene + reduced [NADPH--hemoprotein reductase] + O2 = (S)-2,3-epoxysqualene + oxidized [NADPH--hemoprotein reductase] + H2O + H(+) [RHEA:25282]
